cutin biosynthesis

Organism: Medicago truncatula
Source: MtruncatulaCyc table of 20230103 (computationally predicted pathway/genome database)

Steps:
1. oleoyl-CoA + H2O => H+ + oleate + coenzyme A (EC 3.1.2.2; RXN-9666)
   enzyme: palmitoyl-CoA hydrolase, encoded by MtrunA17_Chr8g0350041, MtrunA17_Chr8g0348971, MtrunA17_Chr7g0249951, MtrunA17_Chr7g0247621, MtrunA17_Chr5g0429471, MtrunA17_Chr4g0045891, MtrunA17_Chr3g0131251, MtrunA17_Chr3g0131241, MtrunA17_Chr3g0131231, MtrunA17_Chr3g0131221, MtrunA17_Chr3g0131211, MtrunA17_Chr3g0131201, MtrunA17_Chr3g0131191
2. oleate + dioxygen + a reduced [NADPH-hemoprotein reductase] => 18-hydroxyoleate + an oxidized [NADPH-hemoprotein reductase] + H2O (EC 1.14.14.80; RXN-16400)
   enzyme: long-chain fatty acid omega-monooxygenase, encoded by MtrunA17_Chr8g0348751, MtrunA17_Chr5g0429651, MtrunA17_Chr5g0403471, MtrunA17_Chr5g0403451, MtrunA17_Chr5g0403441, MtrunA17_Chr4g0067191, MtrunA17_Chr4g0026941, MtrunA17_Chr3g0104351, MtrunA17_Chr2g0321171, MtrunA17_Chr2g0309311, MtrunA17_Chr2g0309301, MtrunA17_Chr2g0308941, MtrunA17_Chr2g0308931, MtrunA17_Chr1g0178971, MtrunA17_Chr1g0171601
3. 18-hydroxyoleate + NADP+ => 18-oxo-oleate + NADPH + H+ (EC 1.1.1; RXN-16416)
   enzyme: 18-hydroxyoleate dehydrogenase, encoded by MtrunA17_Chr1g0203951, MtrunA17_Chr1g0203961, MtrunA17_Chr1g0203971, MtrunA17_Chr2g0330251, MtrunA17_Chr5g0398121, MtrunA17_Chr5g0398131, MtrunA17_Chr5g0398141, MtrunA17_Chr5g0417511, MtrunA17_Chr8g0342061
4. 18-oxo-oleate + NADP+ + H2O => α,ω-9Z-octadecenedioate + NADPH + 2 H+ (EC 1.2.1; RXN-16417)
   no enzyme is linked to this step in the database
5. a hydroperoxy-fatty-acyl-[lipid] + oleate => 9,10-epoxystearate + a hydroxy-fatty-acyl-[lipid] (EC 1.11.2.3; RXN-9804)
   no enzyme is linked to this step in the database
   follows step 1
6. 9,10-epoxystearate + dioxygen + a reduced [NADPH-hemoprotein reductase] => 9,10-epoxy-18-hydroxystearate + H2O + an oxidized [NADPH-hemoprotein reductase] (EC 1.14.14.80; RXN-9805)
   enzyme: long-chain fatty acid omega-monooxygenase, encoded by MtrunA17_Chr8g0348751, MtrunA17_Chr5g0429651, MtrunA17_Chr5g0403471, MtrunA17_Chr5g0403451, MtrunA17_Chr5g0403441, MtrunA17_Chr4g0067191, MtrunA17_Chr4g0026941, MtrunA17_Chr3g0104351, MtrunA17_Chr2g0321171, MtrunA17_Chr2g0309311, MtrunA17_Chr2g0309301, MtrunA17_Chr2g0308941, MtrunA17_Chr2g0308931, MtrunA17_Chr1g0178971, MtrunA17_Chr1g0171601
7. a hydroperoxy-fatty-acyl-[lipid] + 18-hydroxyoleate => 9,10-epoxy-18-hydroxystearate + a hydroxy-fatty-acyl-[lipid] (EC 1.11.2.3; RXN-1064)
   no enzyme is linked to this step in the database
   follows step 2
8. 9,10-epoxy-18-hydroxystearate + H2O => 9,10,18-trihydroxystearate (EC 3.3.2; RXN-1065)
   no enzyme is linked to this step in the database
   follows step 6
9. 9,10-epoxystearate + H2O => (9R,10S)-dihydroxystearate (EC 3.3.2; RXN-9806)
   no enzyme is linked to this step in the database
   follows step 5
10. (9R,10S)-dihydroxystearate + dioxygen + a reduced [NADPH-hemoprotein reductase] => 9,10,18-trihydroxystearate + H2O + an oxidized [NADPH-hemoprotein reductase] (EC 1.14.14.80; RXN-9807)
   enzyme: long-chain fatty acid omega-monooxygenase, encoded by MtrunA17_Chr8g0348751, MtrunA17_Chr5g0429651, MtrunA17_Chr5g0403471, MtrunA17_Chr5g0403451, MtrunA17_Chr5g0403441, MtrunA17_Chr4g0067191, MtrunA17_Chr4g0026941, MtrunA17_Chr3g0104351, MtrunA17_Chr2g0321171, MtrunA17_Chr2g0309311, MtrunA17_Chr2g0309301, MtrunA17_Chr2g0308941, MtrunA17_Chr2g0308931, MtrunA17_Chr1g0178971, MtrunA17_Chr1g0171601
11. palmitoyl-CoA + H2O => H+ + palmitate + coenzyme A (EC 3.1.2.2; PALMITOYL-COA-HYDROLASE-RXN)
   enzyme: palmitoyl-CoA thioesterase, encoded by MtrunA17_Chr5g0396251, MtrunA17_Chr8g0348971, MtrunA17_Chr7g0249951, MtrunA17_Chr7g0247621, MtrunA17_Chr4g0045891
   enzyme: palmitoyl-CoA hydrolase, encoded by MtrunA17_Chr8g0350041, MtrunA17_Chr5g0429471, MtrunA17_Chr3g0131251, MtrunA17_Chr3g0131241, MtrunA17_Chr3g0131231, MtrunA17_Chr3g0131221, MtrunA17_Chr3g0131211, MtrunA17_Chr3g0131201, MtrunA17_Chr3g0131191
12. palmitate + dioxygen + a reduced [NADPH-hemoprotein reductase] => 16-hydroxypalmitate + an oxidized [NADPH-hemoprotein reductase] + H2O (EC 1.14.14.80; RXN-16398)
   enzyme: long-chain fatty acid omega-monooxygenase, encoded by MtrunA17_Chr8g0348751, MtrunA17_Chr5g0429651, MtrunA17_Chr5g0403471, MtrunA17_Chr5g0403451, MtrunA17_Chr5g0403441, MtrunA17_Chr4g0067191, MtrunA17_Chr4g0026941, MtrunA17_Chr3g0104351, MtrunA17_Chr2g0321171, MtrunA17_Chr2g0309311, MtrunA17_Chr2g0309301, MtrunA17_Chr2g0308941, MtrunA17_Chr2g0308931, MtrunA17_Chr1g0178971, MtrunA17_Chr1g0171601
13. 16-hydroxypalmitate + NADP+ => H+ + 16-oxo-palmitate + NADPH (EC 1.1.1; RXN-9802)
   enzyme: 16-hydroxypalmitate dehydrogenase, encoded by MtrunA17_Chr1g0203951, MtrunA17_Chr1g0203961, MtrunA17_Chr1g0203971, MtrunA17_Chr2g0330251, MtrunA17_Chr5g0398121, MtrunA17_Chr5g0398131, MtrunA17_Chr5g0398141, MtrunA17_Chr5g0417511, MtrunA17_Chr8g0342061
14. 16-oxo-palmitate + NADP+ + H2O => 2 H+ + hexadecanedioate + NADPH (EC 1.2.1; RXN-9803)
   no enzyme is linked to this step in the database
15. 16-hydroxypalmitate + coenzyme A + ATP => 16-hydroxypalmitoyl-CoA + diphosphate + AMP (EC 6.2.1.3; RXN-16389)
   enzyme: long-chain-fatty-acid--CoA ligase, encoded by MtrunA17_Chr8g0388091, MtrunA17_Chr8g0388081, MtrunA17_Chr7g0270221, MtrunA17_Chr6g0471921, MtrunA17_Chr5g0396711, MtrunA17_Chr5g0396691, MtrunA17_Chr4g0034181, MtrunA17_Chr4g0004841, MtrunA17_Chr4g0004101, MtrunA17_Chr3g0141331, MtrunA17_Chr3g0124631, MtrunA17_Chr3g0120731, MtrunA17_Chr3g0102411, MtrunA17_Chr1g0205711, MtrunA17_Chr1g0194371, MtrunA17_Chr1g0162621, MtrunA17_Chr1g0160041
   follows step 12
16. 16-hydroxypalmitoyl-CoA + NADPH + dioxygen + H+ => 10,16-dihydroxypalmitoyl-CoA + NADP+ + H2O (EC 1.14.13; RXN-1062)
   enzyme: enzyme, encoded by MtrunA17_Chr2g0280051, MtrunA17_Chr8g0364631, MtrunA17_Chr8g0364651

Genes (58): MtrunA17_Chr8g0350041, MtrunA17_Chr8g0348971, MtrunA17_Chr7g0249951, MtrunA17_Chr7g0247621, MtrunA17_Chr5g0429471, MtrunA17_Chr4g0045891, MtrunA17_Chr3g0131251, MtrunA17_Chr3g0131241, MtrunA17_Chr3g0131231, MtrunA17_Chr3g0131221, MtrunA17_Chr3g0131211, MtrunA17_Chr3g0131201, MtrunA17_Chr3g0131191, MtrunA17_Chr8g0348751, MtrunA17_Chr5g0429651, MtrunA17_Chr5g0403471, MtrunA17_Chr5g0403451, MtrunA17_Chr5g0403441, MtrunA17_Chr4g0067191, MtrunA17_Chr4g0026941, MtrunA17_Chr3g0104351, MtrunA17_Chr2g0321171, MtrunA17_Chr2g0309311, MtrunA17_Chr2g0309301, MtrunA17_Chr2g0308941, MtrunA17_Chr2g0308931, MtrunA17_Chr1g0178971, MtrunA17_Chr1g0171601, MtrunA17_Chr1g0203951, MtrunA17_Chr1g0203961, MtrunA17_Chr1g0203971, MtrunA17_Chr2g0330251, MtrunA17_Chr5g0398121, MtrunA17_Chr5g0398131, MtrunA17_Chr5g0398141, MtrunA17_Chr5g0417511, MtrunA17_Chr8g0342061, MtrunA17_Chr5g0396251, MtrunA17_Chr8g0388091, MtrunA17_Chr8g0388081, MtrunA17_Chr7g0270221, MtrunA17_Chr6g0471921, MtrunA17_Chr5g0396711, MtrunA17_Chr5g0396691, MtrunA17_Chr4g0034181, MtrunA17_Chr4g0004841, MtrunA17_Chr4g0004101, MtrunA17_Chr3g0141331, MtrunA17_Chr3g0124631, MtrunA17_Chr3g0120731, MtrunA17_Chr3g0102411, MtrunA17_Chr1g0205711, MtrunA17_Chr1g0194371, MtrunA17_Chr1g0162621, MtrunA17_Chr1g0160041, MtrunA17_Chr2g0280051, MtrunA17_Chr8g0364631, MtrunA17_Chr8g0364651

Identifier: PWY-321
Synonyms: cutin monomer biosynthesis
Pathway class: Epidermal Structures; Fatty Acid and Lipid Biosynthesis
Evidence in the reference record: experimental
References: PMID 18440267, 11493698, 17868380, 16404574

Summary (from the reference record of this pathway):
Above-ground epidermal surfaces of vascular plants are covered by a lipophilic layer known as the cuticle. The cuticle functions as a barrier to control the movement of gas, water and solute, as well as plant pathogens. Plant cuticles are composed of cutin and cuticular wax. Cutin is a polymer comprised of cutin monomers that are attached to each other by an ester linkage. Cutin monomers include C16 and C18 fatty acids and their derivatives, and glycerol. Among the fatty acid derivatives, ω-hydroxy-, polyhydroxy-, and epoxy-fatty acids are typical cutin monomers. α,ω-dicarboxylic acids are signatures of suberin (see suberin monomers biosynthesis), and are generally found in trace level in cutin. However, they count for more than 50% of cutin monomers in Arabidopsis. Among the enzymes characterized for the pathway, the Arabidopsis CYP86A8 and CYP94C1 both catalyze ω:-hydroxylation of fatty acids. However they displayed distinct substrate specificities. While, CYP86A8 was capable hydroxylate palmitate and stearate, but not expoxy fatty acids[PMID 11493698], CYP94C1 more effectively metabolized the latter[PMID 17868380]. A CYP P450 activity detected in soybean also had preference towards fatty acid epoxides.
